Organism: Microvirga mediterraneensis. Proteins placed by automatic annotation (unreviewed entries).

Member: anhydro-N-acetylmuramic acid kinase (EC 2.7.1.170). Genes: anmK (H0S73_01520, A0A838BJX7)
  1,6-anhydro-N-acetyl-beta-muramate + ATP + H2O = N-acetyl-D-muramate 6-phosphate + ADP + H(+) [RHEA:24952]
Member: N-acetylmuramic acid 6-phosphate etherase (EC 4.2.1.126). Genes: murQ (H0S73_01530, A0A838BGX6)
  N-acetyl-D-muramate 6-phosphate + H2O = N-acetyl-D-glucosamine 6-phosphate + (R)-lactate [RHEA:26410]

Pathway: peptidoglycan recycling (cell wall biogenesis) in Microvirga mediterraneensis.
